Methionine and cysteine metabolism in Neisseria flavescens NRL30031 H210
Subsystem of AGORA2 Neisseria flavescens NRL30031 H210, a genome-scale metabolic model of Neisseria flavescens NRL30031 H210, version 2.01. It holds 26 reactions and 25 genes.
Reactions are grouped by the subsystem they have in other AGORA2 strains.

1. homoserine O-trans-acetylase (HSERTA), EC 2.3.1.31
   Acetyl-CoA + L-homoserine <=> O-Acetyl-L-homoserine + CoA  (cytoplasm)
   Genes: 546264.5.2075.peg

2. O-acetylhomoserine (thiol)-lyase (AHSERL2), EC 2.5.1.49
   O-Acetyl-L-homoserine + Hydrogen sulfide => Acetate + H+ + L-homocysteine  (cytoplasm)
   Genes: 546264.5.1108.peg

3. O-Acetyl-L-homoserine acetate-lyase (AHSERL3), EC 2.5.1.49
   O-Acetyl-L-homoserine + Reduced thioredoxin + thiosulfate(2-) <=> Acetate + H+ + L-homocysteine + Sulfite + Oxidized thioredoxin  (cytoplasm)
   Genes: NEIFLAOT_RS05465

4. cysteine synthase (Thiosulfate) (CYSS3r), EC 2.5.1.47
   O-Acetyl-L-serine + Reduced thioredoxin + thiosulfate(2-) <=> Acetate + L-cysteine + H+ + Sulfite + Oxidized thioredoxin  (cytoplasm)
   Genes: NEIFLAOT_RS00530

5. O-Acetyl-L-homoserine succinate-lyase (adding cysteine) (METB1), EC 2.5.1.48
   O-Acetyl-L-homoserine + L-cysteine => Acetate + L-cystathionine + H+  (cytoplasm)
   Genes: 546264.5.1315.peg

6. O-succinylhomoserine lyase reversible (SHSL1r), EC 4.2.99.9
   L-cysteine + O-Succinyl-L-homoserine <=> L-cystathionine + H+ + Succinate  (cytoplasm)
   Genes: NEIFLAOT_RS06460 or FAH67_RS03455 [WP_039864023.1]

7. 3-Mercaptopyruvate:Cyanide Sulfurtransferase (HMR_6515), EC 2.8.1.2
   3-mercaptopyruvate + Sulfite => Pyruvate + thiosulfate(2-)  (cytoplasm)
   Genes: NEIFLAOT_RS06435

8. 3-sulfolactate bisulfite-lyase (SLBSL)
   3-Sulfolactate <=> H+ + Pyruvate + Sulfite  (cytoplasm)
   Genes: gloA [WP_039864394.1] or NEIFLAOT_RS10190

9. L-methionine-S-oxide reductase, reversible (METSOXR1r), EC 1.8.4.13, 1.8.4.14
   L-Methionine Sulfoxide + Reduced thioredoxin <=> H2O + L-methionine + Oxidized thioredoxin  (cytoplasm)
   Genes: NEIFLAOT_RS07635

10. Methionine Adenosyltransferase (METAT), EC 2.5.1.6
   ATP + H2O + L-methionine => S-Adenosyl-L-methionine + phosphate + Diphosphate  (cytoplasm)
   Genes: NEIFLAOT_RS09395

11. Methyltransferase (5MTHCYST), EC 2.1.1.-
   5 Methyltetrahydropteroyltri L glutamate + S-Adenosyl-L-homocysteine + H+ <=> S-Adenosyl-L-methionine + Tetrahydropteroyltri L glutamate  (cytoplasm)
   Genes: NEIFLAOT_RS09475

12. S-adenosyl-L-methionine:S-adenosyl-L-methionine 3-amino-3-carboxypropyltransferase (AMTH3A3CPT)
   3 S-Adenosyl-L-methionine <=> 3 5-Methylthioadenosine + 4 H+ + Nicotianamine  (cytoplasm)
   Genes: NEIFLAOT_RS00530

13. homocysteine S-methyltransferase (HCYSMT), EC 2.1.1.10
   S-Adenosyl-L-methionine + L-homocysteine => S-Adenosyl-L-homocysteine + H+ + L-methionine  (cytoplasm)
   Genes: 546264.5.802.peg

14. Adenosylhomocysteinase (AHC), EC 3.3.1.1
   S-Adenosyl-L-homocysteine + H2O <=> Adenosine + L-homocysteine  (cytoplasm)
   Genes: NEIFLAOT_RS00235

15. Cystathionine Beta-Synthase (CYSTS), EC 4.2.1.22
   L-homocysteine + L-serine => L-cystathionine + H2O  (cytoplasm)
   Genes: 546264.5.115_5.peg

16. Homocysteine Methyltransferase (HCYSMT2), EC 2.1.1.10
   L-homocysteine + S-Methyl-L-methionine => H+ + 2 L-methionine  (cytoplasm)
   Genes: FAH67_RS08475 [WP_003679992.1] or NEIFLAOT_RS03855

17. 5 methyltetrahydropteroyltriglutamate homocysteine S methyltransferase (MTHPTGHM), EC 2.1.1.14
   5 Methyltetrahydropteroyltri L glutamate + L-homocysteine => L-methionine + Tetrahydropteroyltri L glutamate  (cytoplasm)
   Genes: 546264.5.1931_18.peg

18. S-adenosylhomocysteine nucleosidase reversible (AHCYSNS_r), EC 3.2.2.9
   S-Adenosyl-L-homocysteine + H2O <=> Adenine + S-Ribosyl-L-homocysteine  (cytoplasm)
   Genes: NEIFLAOT_RS02645 and NEIFLAOT_RS02645

19. S-ribosylhomocysteine cleavage enzyme (RHCCE), EC 4.4.1.21
   S-Ribosyl-L-homocysteine => 4,5-dihydroxy-2,3-pentanedione + L-homocysteine  (cytoplasm)
   Genes: NEIFLAOT_RS08110

20. 3-Mercaptolactate:NAD+ Oxidoreductase (MCLOR), EC 1.1.1.27
   3-Mercaptolactate + NAD+ <=> H+ + 3-mercaptopyruvate + NADH  (cytoplasm)
   Genes: NEIFLAOT_RS06475

21. 3-Mercaptopyruvate Sulfurtransferase (MCPST), EC 2.8.1.2
   hydrogen cyanide + 3-mercaptopyruvate => H+ + Pyruvate + thiocyanate  (cytoplasm)
   Genes: NEIFLAOT_RS06435

22. Serine acetyltransferase (EC 2.3.1.30) (SERATi)
   Acetyl-CoA + L-serine => O-Acetyl-L-serine + CoA  (cytoplasm)
   Genes: 546264.5.994_1.peg

23. cysteine synthase (CYSS), EC 2.5.1.47
   O-Acetyl-L-serine + Hydrogen sulfide => Acetate + L-cysteine + H+  (cytoplasm)
   Genes: 546264.5.115_5.peg

24. O-succinylhomoserine lyase (H2S), irreversible (SHSL2), EC 4.2.99.9
   Hydrogen sulfide + O-Succinyl-L-homoserine => H+ + L-homocysteine + Succinate  (cytoplasm)
   Genes: NEIFLAOT_RS05465 or metZ [WP_003680521.1]

25. O-succinylhomoserine lyase (elimination) (SHSL4)
   H2O + O-Succinyl-L-homoserine => 2-Oxobutanoate + H+ + Ammonium + Succinate  (cytoplasm)
   Genes: FAH67_RS03455 [WP_039864023.1] or NEIFLAOT_RS06460

26. L-Serine Ammonia-Lyase Ec:4.3.1.17 (r0060)
   L-serine => Ammonium + Pyruvate  (cytoplasm)
   Genes: NEIFLAOT_RS09575 and NEIFLAOT_RS09575